MapMan bin: Chromatin organisation > DNA methylation > RNA-independent DNA methylation > DNA methyltransferase (MET)
Species: Panicum hallii
Database: MapMan bin assignment (PLAZA 5.0)
Identifier: 12.5.2.2
Parent bin: Chromatin organisation > DNA methylation > RNA-independent DNA methylation

Genes assigned to this bin (2):
- Pahal.2G053200
- Pahal.9G050100
